EMBL GEMs Methylocaldum szegediense O 12: Lipids
Organism: Methylocaldum szegediense O 12
5 reactions and 4 genes.
The model file names no subsystems; reactions are grouped by the subsystem or pathway that their identifiers have in BiGG, VMH, KEGG or MetaCyc, so a group may be only a fragment of its pathway.

reaction | equation | compartment | EC | gene rule | PMID
Acetyl CoA C acyltransferase  decanoyl CoA | Acetyl-CoA + Decanoyl CoA <=> 3-Oxododecanoyl-CoA + CoA | cytosol | 2.3.1.16 | WP_026610891.1 | -
Acetyl CoA C acyltransferase  dodecanoyl CoA | Acetyl-CoA + Dodecanoyl CoA n C120CoA <=> 3-Oxotetradecanoyl-CoA + CoA | cytosol | - | WP_026610891.1 | -
Acyl CoA dehydrogenase  2 methylbutnoyl CoA | O2 + 2 2-Methylbutanoyl-CoA => 2 H2O + 2 Trans-2-Methylbut-2-enoyl-CoA | cytosol | 1.3.99.2 | WP_051331643.1 or WP_051331685.1 | -
Acyl CoA dehydrogenase  decanoyl CoA | NAD+ + Decanoyl CoA <=> Trans-Dec-2-enoyl-CoA + H+ + NADH | cytosol | 1.1.1, 1.3.99.3 | WP_026608801.1 | -
Acyl CoA dehydrogenase  dodecanoyl CoA | NAD+ + Dodecanoyl CoA n C120CoA <=> H+ + NADH + Trans Dodec 2 enoyl CoA | cytosol | - | WP_026608801.1 | -

Genes: WP_026610891.1, WP_051331643.1, WP_051331685.1, WP_026608801.1